A KEGG organism pathway
Organism: Talpa occidentalis (Iberian mole) (Eukaryotes > Animals > Mammals > Eulipotyphla)
Derived from the reference map by orthology, which does not show that the pathway is active here.

[Interactions and regulation (reference wiring, genes placed by orthology)]
  119249897 [GSTP]/119249900 [GSTP] has lost its interaction with 2-Amino-1-methyl-6-phenylimidazo[4,5-b]pyridine.
  CDKN1B has lost its interaction with the complex of CDK2 + CCNE2/CCNE1.
  The complex of CDK2 + CCNE2/CCNE1 phosphorylates RB1.
  PTEN has lost its interaction with Phosphatidylinositol-3,4,5-trisphosphate.
  NKX3-1 has lost its interaction with AKT1/AKT3/AKT2.
  AKT1/AKT3/AKT2 activates MDM2, CHUK/IKBKB/IKBKG and MTOR by phosphorylation.
  AKT1/AKT3/AKT2 inhibits CASP9, BAD, FOXO1, CDKN1A, CDKN1B and GSK3B by phosphorylation.
  CHUK/IKBKB/IKBKG phosphorylates NFKBIA.
  MDM2 inhibits TP53.
  GSK3B inhibits ATF4 group (ATF4, CREB1, CREB5, CREB3, CREB3L4, CREB3L3, CREB3L2, CREB3L1, 119246923 [CREB3]) and CTNNB1 by phosphorylation.
  ATF4 group inhibits CREBBP/EP300.
  CREBBP/EP300 has lost its interaction with TP53.
  CTNNB1 inhibits CREBBP/EP300.
  CTNNB1 activates TCF7 group (TCF7, TCF7L1, TCF7L2, LEF1).
  TCF7 group induces expression of CCND1/119246910 [CCND1].
  E2F1/E2F2/E2F3 dissociates from RB1.
  EGF group (EGF, PDGFA, PDGFB, INS, PDGFC, PDGFD, IGF1, TGFA) activates EGFR group (EGFR, FGFR1, PDGFRA, ERBB2, INSRR, IGF1R, PDGFRB, FGFR2).
  EGFR group activates PIK3CD group (PIK3CD, PIK3CA, PIK3CB, PIK3R3, PIK3R2, PIK3R1) and GRB2.
  PIK3CD group activates PDPK1 and AKT1/AKT3/AKT2 via Phosphatidylinositol-3,4,5-trisphosphate.
  PDPK1 activates AKT1/AKT3/AKT2 by phosphorylation.
  GRB2 activates SOS2/SOS1.
  SOS2/SOS1 activates HRAS/KRAS/NRAS.
  HRAS/KRAS/NRAS activates BRAF/RAF1/ARAF.
  BRAF/RAF1/ARAF activates MAP2K1/MAP2K2 by phosphorylation.
  MAP2K1/MAP2K2 activates MAPK1/MAPK3 by phosphorylation.
  MAPK1/MAPK3 acts indirectly on AR.
  NFKB1/RELA dissociates from NFKBIA.
  NFKB1/RELA induces expression of BCL2.
  Dihydrotestosterone activates the complex of AR + HSP90AA1 group (HSP90AA1, HSP90AB1, HSP90B1, 119239419 [HSP90A]).
  The complex of AR + HSP90AA1 group activates AR.
  Testosterone activates the complex of AR + HSP90AA1 group.
  Progesterone/Flutamide/Estradiol-17beta activates the complex of AR + HSP90AA1 group.

[Genes]
  PIK3CD (119236721): phosphatidylinositol 4,5-bisphosphate 3-kinase catalytic subunit delta isoform [K00922; EC 2.7.1.153]
  PIK3CA (119257304): phosphatidylinositol 4,5-bisphosphate 3-kinase catalytic subunit alpha isoform [K00922; EC 2.7.1.153]
  PIK3CB (119257726): phosphatidylinositol 4,5-bisphosphate 3-kinase catalytic subunit beta isoform isoform X1 [K00922; EC 2.7.1.153]
  PTEN (119234402): phosphatidylinositol 3,4,5-trisphosphate 3-phosphatase and dual-specificity protein phosphatase PTEN [K01110; EC 3.1.3.16, 3.1.3.48, 3.1.3.67]
  PLAT (119257850): tissue-type plasminogen activator [K01343; EC 3.4.21.68]
  PLAU (119234238): urokinase-type plasminogen activator [K01348; EC 3.4.21.73]
  MMP10 (119240915): stromelysin-2 [K01394; EC 3.4.24.17]
  119237691: matrix metalloproteinase-9-like [K01403; EC 3.4.24.35]
  MMP9 (119254508): matrix metalloproteinase-9 [K01403; EC 3.4.24.35]
  CTNNB1 (119258501): catenin beta-1 [K02105]
  BAD (119250022): bcl2-associated agonist of cell death isoform X1 [K02158]
  BCL2 (119243742): apoptosis regulator Bcl-2 [K02161]
  CDK2 (119248037): cyclin-dependent kinase 2 isoform X1 [K02206; EC 2.7.11.22]
  NFKB1 (119243680): nuclear factor NF-kappa-B p105 subunit isoform X1 [K02580]
  TCF7 (119243471): transcription factor 7 isoform X1 [K02620]
  PIK3R3 (119237093): phosphatidylinositol 3-kinase regulatory subunit gamma isoform X1 [K02649]
  PIK3R2 (119241117): phosphatidylinositol 3-kinase regulatory subunit beta [K02649]
  PIK3R1 (119260810): phosphatidylinositol 3-kinase regulatory subunit alpha isoform X1 [K02649]
  HRAS (119249824): GTPase HRas isoform X1 [K02833]
  GSK3B (119257489): glycogen synthase kinase-3 beta isoform X1 [K03083; EC 2.7.11.26]
  SOS2 (119239071): son of sevenless homolog 2 [K03099]
  SOS1 (119259378): son of sevenless homolog 1 isoform X1 [K03099]
  HSP90AA1 (119239380): heat shock protein HSP 90-alpha [K04079]
  119239419: heat shock protein HSP 90-alpha [K04079]
  HSP90AB1 (119252516): heat shock protein HSP 90-beta [K04079]
  EGF (119243624): pro-epidermal growth factor isoform X1 [K04357]
  PDGFA (119241452): platelet-derived growth factor subunit A isoform X1 [K04359]
  EGFR (119231744): epidermal growth factor receptor isoform X1 [K04361; EC 2.7.10.1]
  FGFR1 (119257820): fibroblast growth factor receptor 1 isoform X4 [K04362; EC 2.7.10.1]
  PDGFRA (119261223): platelet-derived growth factor receptor alpha [K04363; EC 2.7.10.1]
  GRB2 (119232938): growth factor receptor-bound protein 2 [K04364]
  BRAF (119247810): serine/threonine-protein kinase B-raf isoform X1 [K04365; EC 2.7.11.1]
  RAF1 (119255730): RAF proto-oncogene serine/threonine-protein kinase isoform X1 [K04366; EC 2.7.11.1]
  MAP2K1 (119238768): dual specificity mitogen-activated protein kinase kinase 1 isoform X1 [K04368; EC 2.7.12.2]
  MAP2K2 (119240577): dual specificity mitogen-activated protein kinase kinase 2 [K04369; EC 2.7.12.2]
  MAPK1 (119234388): mitogen-activated protein kinase 1 [K04371; EC 2.7.11.24]
  MAPK3 (119241775): LOW QUALITY PROTEIN: mitogen-activated protein kinase 3 [K04371; EC 2.7.11.24]
  ATF4 (119247241): cyclic AMP-dependent transcription factor ATF-4 [K04374]
  IL1R2 (119259925): interleukin 1 receptor type II [K04387]
  CASP9 (119235667): caspase-9 isoform X1 [K04399; EC 3.4.22.62]
  TP53 (119230677): cellular tumor antigen p53 [K04451]
  AKT1 (119239481): RAC-alpha serine/threonine-protein kinase [K04456; EC 2.7.11.1]
  AKT3 (119244519): RAC-gamma serine/threonine-protein kinase isoform X3 [K04456; EC 2.7.11.1]
  AKT2 (119249321): RAC-beta serine/threonine-protein kinase [K04456; EC 2.7.11.1]
  CHUK (119233588): inhibitor of nuclear factor kappa-B kinase subunit alpha isoform X2 [K04467; EC 2.7.11.10]
  TCF7L1 (119259123): transcription factor 7-like 1 isoform X1 [K04490]
  TCF7L2 (119234547): LOW QUALITY PROTEIN: transcription factor 7-like 2 [K04491]
  LEF1 (119242944): lymphoid enhancer-binding factor 1 isoform X1 [K04492]
  CREBBP (119241984): LOW QUALITY PROTEIN: CREB-binding protein [K04498; EC 2.3.1.48]
  EP300 (119247225): histone acetyltransferase p300 [K04498; EC 2.3.1.48]
  119246910: G1/S-specific cyclin-D1 [K04503]
  CCND1 (119249876): G1/S-specific cyclin-D1 [K04503]
  INS (119249861): LOW QUALITY PROTEIN: insulin [K04526]
  GRM1 (119252954): metabotropic glutamate receptor 1 [K04603]
  GRM5 (119254713): LOW QUALITY PROTEIN: metabotropic glutamate receptor 5 [K04604]
  NFKBIA (119239019): NF-kappa-B inhibitor alpha [K04734]
  RELA (119248814): transcription factor p65 isoform X1 [K04735]
  ERBB2 (119230565): LOW QUALITY PROTEIN: receptor tyrosine-protein kinase erbB-2 [K05083; EC 2.7.10.1]
  INSRR (119236304): insulin receptor-related protein [K05086; EC 2.7.10.1]
  IGF1R (119245137): insulin-like growth factor 1 receptor isoform X1 [K05087; EC 2.7.10.1]
  PDGFRB (119243270): platelet-derived growth factor receptor beta isoform X1 [K05089; EC 2.7.10.1]
  FGFR2 (119234070): fibroblast growth factor receptor 2 isoform X2 [K05093; EC 2.7.10.1]
  PDGFC (119234253): platelet-derived growth factor C [K05450]
  PDGFD (119242140): platelet-derived growth factor D isoform X1 [K05450]
  IGF1 (119247369): insulin-like growth factor I isoform X1 [K05459]
  CREB1 (119256146): cyclic AMP-responsive element-binding protein 1 isoform X1 [K05870]
  PDPK1 (119242012): 3-phosphoinositide-dependent protein kinase 1 [K06276; EC 2.7.11.1]
  RB1 (119258908): retinoblastoma-associated protein isoform X1 [K06618]
  E2F3 (119251678): transcription factor E2F3 [K06620]
  CDKN1B (119247697): cyclin-dependent kinase inhibitor 1B [K06624]
  CDKN1A (119252397): cyclin-dependent kinase inhibitor 1 [K06625]
  CCNE2 (119239439): G1/S-specific cyclin-E2 [K06626]
  CCNE1 (119249194): G1/S-specific cyclin-E1 [K06626]
  MDM2 (119247528): E3 ubiquitin-protein ligase Mdm2 isoform X1 [K06643; EC 2.3.2.27]
  FOXO1 (119258862): forkhead box protein O1 [K07201]
  MTOR (119235686): serine/threonine-protein kinase mTOR [K07203; EC 2.7.11.1]
  IKBKB (119257853): inhibitor of nuclear factor kappa-B kinase subunit beta isoform X2 [K07209; EC 2.7.11.10]
  IKBKG (119245781): NF-kappa-B essential modulator isoform X1 [K07210]
  KRAS (119247626): GTPase KRas isoform X1 [K07827]
  NRAS (119236713): GTPase NRas [K07828]
  AR (119246114): androgen receptor [K08557]
  TGFA (119258571): protransforming growth factor alpha [K08774]
  ARAF (119246187): serine/threonine-protein kinase A-Raf [K08845; EC 2.7.11.1]
  CREB5 (119243789): cyclic AMP-responsive element-binding protein 5 isoform X3 [K09047]
  CREB3 (119232783): cyclic AMP-responsive element-binding protein 3 [K09048]
  CREB3L4 (119235594): cyclic AMP-responsive element-binding protein 3-like protein 4 isoform X1 [K09048]
  CREB3L3 (119239846): cyclic AMP-responsive element-binding protein 3-like protein 3 [K09048]
  119246923: cyclic AMP-responsive element-binding protein 3 [K09048]
  CREB3L2 (119247555): cyclic AMP-responsive element-binding protein 3-like protein 2 [K09048]
  CREB3L1 (119255317): cyclic AMP-responsive element-binding protein 3-like protein 1 [K09048]
  ZEB1 (119244629): zinc finger homeobox protein 1 [K09299]
  NKX3-1 (119233467): homeobox protein Nkx-3.1 [K09348]
  E2F2 (119235422): transcription factor E2F2 isoform X1 [K09389]
  ERG (119257195): transcriptional regulator ERG [K09435]
  HSP90B1 (119247362): endoplasmin [K09487]
  TMPRSS2 (119256719): transmembrane protease serine 2 isoform X1 [K09633; EC 3.4.21.122]
  SRD5A2 (119258667): 3-oxo-5-alpha-steroid 4-dehydrogenase 2 [K12344; EC 1.3.1.22]
  119255594: folate receptor alpha-like [K13649]
  SLC19A1 (119257147): reduced folate transporter [K14609]
  SLC46A1 (119230823): proton-coupled folate transporter [K14613]
  ETV5 (119257370): ets translocation variant 5 [K15593]
  SPINT1 (119239543): Kunitz-type protease inhibitor 1 [K15619]
  PDGFB (119247250): platelet-derived growth factor subunit B isoform X1 [K17386]
  E2F1 (119234016): transcription factor E2F1 isoform X1 [K17454]
  119249897: glutathione S-transferase P isoform X1 [K23790; EC 2.5.1.18]
  119249900: glutathione S-transferase P 1-like [K23790; EC 2.5.1.18]

Name of this pathway: Prostate cancer - Talpa occidentalis (Iberian mole)
KEGG pathway tod05215
Class: Human Diseases > Cancer: specific types
